Exchange and demand reactions in Bacteroides propionicigenes
Subsystem of 2834112.3 (emmamglass/ProbioticsAndWomensHealth), a genome-scale metabolic model of Bacteroides propionicigenes. It holds 48 reactions.

Boundary reactions, extracellular, both ways: Pyridoxol; L-Proline; L-Histidine; Riboflavin; Mn2+; L-Methionine; PAN; Nitrate; Phosphate; L-Tyrosine; L-Valine; Folate; Inosine; Ca2+; L-Phenylalanine; Trithionate; Nicotinamide; Co2+; H2O; Thiamin; K+; D-Fructose; L-Leucine; BIOT; Fe2+; L-Glutamate; Cl-; Mg; Nitrite; Deoxyuridine; Na+; L-Tryptophan; H+; Menaquinol 8; D-mannose-6-phosphate; L-Alanine; L-Arginine; L-Asparagine; L-Aspartate; L-Cysteine; L-Glutamine; Glycine; L-Isoleucine; L-Lysine; L-Serine; L-Threonine; D-Glucose.

Boundary reactions, cytosol, leaves the system: Biomass.